IAA biosynthesis VI (via indole-3-acetamide)

Organism: Malus domestica
Source: Plant Reactome R-MDO-1119388; GO: obsolete indoleacetic acid biosynthetic process via tryptophan (GO:0009848)

Inferred computationally, by protein orthology, from the curated rice pathway; names of forms and residue numbers follow that pathway's proteins.

Part of: Hormone signaling, transport, and metabolism

Steps:

(1) indole acetamide hydrolase/amidase
Reaction: indole-3-acetamide + H2O → IAA + NH3
Location: cytosol
Catalysed by: MD04G0169000, amidase activity (EC 3.5.1.4)
Where:
  IAA = indole-3-acetic acid

Participating genes (1): MD04G0169000